Pathway: Terpenoid backbone biosynthesis - Reichenbachiella agarivorans
KEGG pathway rek00900
Organism: Reichenbachiella agarivorans (Prokaryotes > Bacteria > Bacteroidota > Reichenbachiella)
The steps and any description are KEGG's general ones. This genome's genes are matched to them by orthology.
Class: Metabolism > Metabolism of terpenoids and polyketides

Terpenoids, also known as isoprenoids, are a large class of natural products consisting of isoprene (C5) units. There are two biosynthetic pathways, the mevalonate pathway and the non-mevalonate pathway or the MEP/DOXP pathway, for the terpenoid building blocks: isopentenyl diphosphate (IPP) and dimethylallyl diphosphate (DMAPP). The action of prenyltransferases then generates higher-order building blocks: geranyl diphosphate (GPP), farsenyl diphosphate (FPP), and geranylgeranyl diphosphate (GGPP), which are the precursors of monoterpenoids (C10), sesquiterpenoids (C15), and diterpenoids (C20), respectively. Condensation of these building blocks gives rise to the precursors of sterols (C30) and carotenoids (C40). The MEP/DOXP pathway is absent in higher animals and fungi, but in green plants the MEP/DOXP and mevalonate pathways co-exist in separate cellular compartments. The MEP/DOXP pathway, operating in the plastids, is responsible for the formation of essential oil monoterpenes and linalyl acetate, some sesquiterpenes, diterpenes, and carotenoids and phytol. The mevalonate pathway, operating in the cytosol, gives rise to triterpenes, sterols, and most sesquiterpenes.

## C5 isoprenoid biosynthesis, non-mevalonate pathway (module M00096, complete in this genome)
1. D-Glyceraldehyde 3-phosphate + Pyruvate <=> 1-Deoxy-D-xylulose 5-phosphate. Pyruvate + D-Glyceraldehyde 3-phosphate <=> 1-Deoxy-D-xylulose 5-phosphate + CO2 (R05636, EC 2.2.1.7). Catalysed by 1-deoxy-D-xylulose-5-phosphate synthase: dxs (N6H18_06185).
2. 1-Deoxy-D-xylulose 5-phosphate => 2-C-Methyl-D-erythritol 4-phosphate. 2-C-Methyl-D-erythritol 4-phosphate + NADP+ <=> 1-Deoxy-D-xylulose 5-phosphate + NADPH + H+ (R05688, EC 1.1.1.267). Catalysed by 1-deoxy-D-xylulose-5-phosphate reductoisomerase: N6H18_01090.
3. 2-C-Methyl-D-erythritol 4-phosphate => 4-(Cytidine 5'-diphospho)-2-C-methyl-D-erythritol. 2-C-Methyl-D-erythritol 4-phosphate + CTP <=> 4-(Cytidine 5'-diphospho)-2-C-methyl-D-erythritol + Diphosphate (R05633, EC 2.7.7.60). Catalysed by 2-C-methyl-D-erythritol 4-phosphate cytidylyltransferase: N6H18_12525.
4. 4-(Cytidine 5'-diphospho)-2-C-methyl-D-erythritol => 2-Phospho-4-(cytidine 5'-diphospho)-2-C-methyl-D-erythritol. 4-(Cytidine 5'-diphospho)-2-C-methyl-D-erythritol + ATP <=> 2-Phospho-4-(cytidine 5'-diphospho)-2-C-methyl-D-erythritol + ADP (R05634, EC 2.7.1.148). Catalysed by 4-diphosphocytidyl-2-C-methyl-D-erythritol kinase: ispE (N6H18_09775).
5. 2-Phospho-4-(cytidine 5'-diphospho)-2-C-methyl-D-erythritol => 2-C-Methyl-D-erythritol 2,4-cyclodiphosphate. 2-Phospho-4-(cytidine 5'-diphospho)-2-C-methyl-D-erythritol <=> 2-C-Methyl-D-erythritol 2,4-cyclodiphosphate + CMP (R05637, EC 4.6.1.12). Catalysed by 2-C-methyl-D-erythritol 2,4-cyclodiphosphate synthase: ispF (N6H18_05025).
6. 2-C-Methyl-D-erythritol 2,4-cyclodiphosphate => 1-Hydroxy-2-methyl-2-butenyl 4-diphosphate. 2-C-Methyl-D-erythritol 2,4-cyclodiphosphate + 2 Reduced ferredoxin <=> 1-Hydroxy-2-methyl-2-butenyl 4-diphosphate + H2O + 2 Oxidized ferredoxin (R08689, EC 1.17.7.1). Catalysed by (E)-4-hydroxy-3-methylbut-2-enyl-diphosphate synthase: ispG (N6H18_02700). Alternatively: 1-Hydroxy-2-methyl-2-butenyl 4-diphosphate + H2O + Oxidized flavodoxin <=> 2-C-Methyl-D-erythritol 2,4-cyclodiphosphate + Reduced flavodoxin (R10859, EC 1.17.7.3). Catalysed by (E)-4-hydroxy-3-methylbut-2-enyl-diphosphate synthase: ispG.
7. 1-Hydroxy-2-methyl-2-butenyl 4-diphosphate => Isopentenyl diphosphate. 1-Hydroxy-2-methyl-2-butenyl 4-diphosphate + 2 Reduced ferredoxin + 2 H+ <=> Isopentenyl diphosphate + 2 Oxidized ferredoxin + H2O (R05884, EC 1.17.7.4). Catalysed by 4-hydroxy-3-methylbut-2-en-1-yl diphosphate reductase: N6H18_06020.
8. Isopentenyl diphosphate <=> Dimethylallyl diphosphate (R01123, EC 5.3.3.2). Catalysed by isopentenyl-diphosphate Delta-isomerase: idi (N6H18_17480).

## C10-C20 isoprenoid biosynthesis, bacteria (module M00364, complete in this genome)
1. Dimethylallyl diphosphate + Isopentenyl diphosphate => Geranyl diphosphate. Dimethylallyl diphosphate + Isopentenyl diphosphate <=> Diphosphate + Geranyl diphosphate (R01658, EC 2.5.1.1). Catalysed by geranylgeranyl diphosphate synthase, type II: N6H18_06135.
2. Geranyl diphosphate + Isopentenyl diphosphate => trans,trans-Farnesyl diphosphate. Geranyl diphosphate + Isopentenyl diphosphate <=> Diphosphate + trans,trans-Farnesyl diphosphate (R02003, EC 2.5.1.10). Catalysed by geranylgeranyl diphosphate synthase, type II: N6H18_06135.
3. trans,trans-Farnesyl diphosphate + Isopentenyl diphosphate => Geranylgeranyl diphosphate. trans,trans-Farnesyl diphosphate + Isopentenyl diphosphate <=> Diphosphate + Geranylgeranyl diphosphate (R02061, EC 2.5.1.29). Catalysed by geranylgeranyl diphosphate synthase, type II: N6H18_06135.

## Further reactions
* Acetyl-CoA <=> Acetoacetyl-CoA. 2 Acetyl-CoA <=> CoA + Acetoacetyl-CoA (R00238, EC 2.3.1.9). Catalysed by acetyl-CoA C-acetyltransferase: N6H18_08420.
* 1-Hydroxy-2-methyl-2-butenyl 4-diphosphate => Dimethylallyl diphosphate. Dimethylallyl diphosphate + 2 Oxidized ferredoxin + H2O <=> 1-Hydroxy-2-methyl-2-butenyl 4-diphosphate + 2 Reduced ferredoxin + 2 H+ (R08210, EC 1.17.7.4). Catalysed by 4-hydroxy-3-methylbut-2-en-1-yl diphosphate reductase: N6H18_06020.
* trans,trans-Farnesyl diphosphate => di-trans,poly-cis-Undecaprenyl diphosphate. trans,trans-Farnesyl diphosphate + 8 Isopentenyl diphosphate <=> di-trans,poly-cis-Undecaprenyl diphosphate + 8 Diphosphate (R06447, EC 2.5.1.31). Catalysed by undecaprenyl diphosphate synthase: N6H18_07030.
* trans,trans-Farnesyl diphosphate => all-trans-Octaprenyl diphosphate. trans,trans-Farnesyl diphosphate + 5 Isopentenyl diphosphate <=> all-trans-Octaprenyl diphosphate + 5 Diphosphate (R09248, EC 2.5.1.90). Catalysed by octaprenyl-diphosphate synthase: N6H18_16445.
* S-Farnesyl protein => Protein C-terminal S-farnesyl-L-cysteine. S-Farnesyl protein + H2O <=> Protein C-terminal S-farnesyl-L-cysteine + Peptide (R09845, EC 3.4.24.84). Catalysed by STE24 endopeptidase: N6H18_00810.

## Modules complete in this genome
* C10-C20 isoprenoid biosynthesis, bacteria (M00364)
* C5 isoprenoid biosynthesis, non-mevalonate pathway (M00096)
